FMN biosynthesis in Mycobacterium aquaticum

Class: Cofactor biosynthesis. Proteins placed by automatic annotation (unreviewed entries).

Sub-pathway: FMN from riboflavin (ATP route)
Step 1 of 1: riboflavin kinase (EC 2.7.1.26); FAD synthase (EC 2.7.7.2). Genes: BST13_36165 (A0A1W9ZXX4)
  riboflavin + ATP = FMN + ADP + H(+) [RHEA:14357]
  FMN + ATP + H(+) = FAD + diphosphate [RHEA:17237]
